Organism: Massilia polaris. Proteins placed by automatic annotation (unreviewed entries).

Sub-pathway: CoA from (R)-pantothenate
Step 1 of 5: pantothenate kinase (EC 2.7.1.33). Genes: coaX (HHL21_19570, A0A848HQ50)
  (R)-pantothenate + ATP = (R)-4'-phosphopantothenate + ADP + H(+) [RHEA:16373]
Step 3 of 5: phosphopantothenoylcysteine decarboxylase (EC 4.1.1.36); phosphopantothenate--cysteine ligase (CTP) (EC 6.3.2.5). Genes: coaBC (HHL21_18855, A0A848HP80)
  N-[(R)-4-phosphopantothenoyl]-L-cysteine + H(+) = (R)-4'-phosphopantetheine + CO2 [RHEA:16793]
  (R)-4'-phosphopantothenate + L-cysteine + CTP = N-[(R)-4-phosphopantothenoyl]-L-cysteine + CMP + diphosphate + H(+) [RHEA:19397]
Step 4 of 5: pantetheine-phosphate adenylyltransferase (EC 2.7.7.3). Genes: coaD (HHL21_05110, A0A848HHE2)
  (R)-4'-phosphopantetheine + ATP + H(+) = 3'-dephospho-CoA + diphosphate [RHEA:19801]
Step 5 of 5: dephospho-CoA kinase (EC 2.7.1.24). Genes: coaE (HHL21_16265, A0A848HS82)
  3'-dephospho-CoA + ATP = ADP + CoA + H(+) [RHEA:18245]

Pathway: coenzyme A biosynthesis (cofactor biosynthesis) in Massilia polaris.
